# Hlf
Organism: Mus musculus (translated from human by orthology)
Identifier: Q8BW74
Protein name: Transcription factor HLF

Regulation collected from pathway and interaction resources:
Signalling regulators without a cited paper, each activates Hlf: Egln2 [KEGG]
Foxp3 (Forkhead box protein P3) regulates transcription of Hlf [HTRIdb; PMID 20554955]
Binding partners, no direction known: Batf [IntAct, SPIKE; PMID 20102225, 23661758, 16189514]; Crebbp [HPRD, KEGG; PMID 10202154]; Ddit3 [IntAct, SPIKE; PMID 20102225, 23661758, 16189514]; Ddit3 [IntAct, SPIKE; PMID 20102225, 23661758, 16189514]; Pdgfb [KEGG]; Slc2a1 [KEGG]; Tgfa [KEGG]; Tgfb1 [KEGG]; Vegfd [KEGG]